Organism: Mus musculus (translated from human by orthology)
Modification: phosphorylation
Evidence: text mining, prediction, high-throughput screens or automatic expansion of pathway diagrams; not curated as such by hand; the effect may be indirect

Proteins and sites reported downstream:
Egfr: Tyr871 [REACH; PMID 26918609]; Tyr1197 [REACH; PMID 26918609]

Upstream protein: Dsg2
Protein name: Desmoglein-2